Organism: Ancylobacter aquaticus. Proteins placed by automatic annotation (unreviewed entries).

Member: glucose-6-phosphate isomerase (EC 5.3.1.9). Genes: pgi (EV667_2736, A0A4R1I4T5)
  alpha-D-glucose 6-phosphate = beta-D-fructose 6-phosphate [RHEA:11816]
Member: triose-phosphate isomerase (EC 5.3.1.1). Genes: tpiA (EV667_2457, A0A4R1I3A8)
  D-glyceraldehyde 3-phosphate = dihydroxyacetone phosphate [RHEA:18585]
Member: phosphoenolpyruvate carboxykinase (ATP) (EC 4.1.1.49). Genes: EV667_0510 (A0A4R1IA03)
  oxaloacetate + ATP = phosphoenolpyruvate + ADP + CO2 [RHEA:18617]
Member: pyruvate carboxylase (EC 6.4.1.1). Genes: EV667_4388 (A0A4R1H9J2)
  hydrogencarbonate + pyruvate + ATP = oxaloacetate + ADP + phosphate + H(+) [RHEA:20844]

Pathway: gluconeogenesis (carbohydrate biosynthesis) in Ancylobacter aquaticus.
